Organism: Tranquillimonas alkanivorans. Proteins placed by automatic annotation (unreviewed entries).

Sub-pathway: 2,5-dioxopentanoate from D-glucarate
Step 2 of 2: 5-dehydro-4-deoxyglucarate dehydratase (EC 4.2.1.41). Genes: SAMN04488047_10632 (A0A1I5Q1L8)
  5-dehydro-4-deoxy-D-glucarate + H(+) = 2,5-dioxopentanoate + CO2 + H2O [RHEA:24608]

Pathway: D-glucarate degradation (carbohydrate acid metabolism) in Tranquillimonas alkanivorans.
